Organism: Ustilaginoidea virens. Proteins placed by automatic annotation (unreviewed entries).

Sub-pathway: D-glyceraldehyde 3-phosphate and glycerone phosphate from D-glucose
Step 1 of 4: hexokinase (EC 2.7.1.1). Genes: UV8b_01923 (A0A063C002)
  a D-hexose + ATP = a D-hexose 6-phosphate + ADP + H(+) [RHEA:22740]
  D-fructose + ATP = D-fructose 6-phosphate + ADP + H(+) [RHEA:16125]
Step 2 of 4: glucose-6-phosphate isomerase (EC 5.3.1.9). Genes: pgi (UV8b_01012, A0A063BRX4)
  alpha-D-glucose 6-phosphate = beta-D-fructose 6-phosphate [RHEA:11816]
Step 3 of 4: 6-phosphofructokinase (EC 2.7.1.11). Genes: UV8b_02279 (A0A8E5HMJ3)
  beta-D-fructose 6-phosphate + ATP = beta-D-fructose 1,6-bisphosphate + ADP + H(+) [RHEA:16109]
Step 4 of 4: fructose-bisphosphate aldolase (EC 4.1.2.13). Genes: UV8b_00154 (A0A1B5L8D1)
  beta-D-fructose 1,6-bisphosphate = D-glyceraldehyde 3-phosphate + dihydroxyacetone phosphate [RHEA:14729]

Sub-pathway: D-glyceraldehyde 3-phosphate from glycerone phosphate
Step 1 of 1: triose-phosphate isomerase (EC 5.3.1.1). Genes: UV8b_04033 (A0A8E5MHP0)
  D-glyceraldehyde 3-phosphate = dihydroxyacetone phosphate [RHEA:18585]

Sub-pathway: pyruvate from D-glyceraldehyde 3-phosphate
Step 1 of 5: glyceraldehyde-3-phosphate dehydrogenase (phosphorylating) (EC 1.2.1.12); glyceraldehyde-3-phosphate dehydrogenase (NAD(P)(+)) (phosphorylating) (EC 1.2.1.59). Genes: UV8b_08118 (A0A1B5KTP7)
  D-glyceraldehyde 3-phosphate + phosphate + NAD(+) = (2R)-3-phospho-glyceroyl phosphate + NADH + H(+) [RHEA:10300]
Step 3 of 5: phosphoglycerate mutase (2,3-diphosphoglycerate-dependent) (EC 5.4.2.11); phosphoglycerate mutase (2,3-diphosphoglycerate-independent) (EC 5.4.2.12). Genes: UV8b_07411 (A0A8E5HX10)
  (2R)-2-phosphoglycerate = (2R)-3-phosphoglycerate [RHEA:15901]
Step 4 of 5: phosphopyruvate hydratase (EC 4.2.1.11). Genes: UV8b_04567 (A0A8E5MHU8)
  (2R)-2-phosphoglycerate = phosphoenolpyruvate + H2O [RHEA:10164]
Step 5 of 5: pyruvate kinase (EC 2.7.1.40). Genes: UV8b_03224 (A0A1B5L377)
  pyruvate + ATP = phosphoenolpyruvate + ADP + H(+) [RHEA:18157]

Not placed at a step:
Other members. Genes: UV8b_02335 (A0A063BVQ6), UV8b_05345 (A0A1B5KUF1), UV8b_06785 (A0A8E5HWJ2)

Pathway: glycolysis (carbohydrate degradation) in Ustilaginoidea virens.
